Organism: Desulfovibrio porci. Proteins placed by automatic annotation (unreviewed entries).

Sub-pathway: 7,8-dihydroneopterin triphosphate from GTP
Step 1 of 1: GTP cyclohydrolase I (EC 3.5.4.16). Genes: folE2 (FYJ44_10550, A0A6L5XNI5)
  GTP + H2O = 7,8-dihydroneopterin 3'-triphosphate + formate + H(+) [RHEA:17473]

Pathway: 7,8-dihydroneopterin triphosphate biosynthesis (cofactor biosynthesis) in Desulfovibrio porci.
